# Phenylalanine metabolism - Dialister sp. UW_FK_DIAL1_1
KEGG pathway diu00360
Organism: Dialister sp. UW_FK_DIAL1_1 (Prokaryotes > Bacteria > other Bacillota > Dialister)
Projected from a reference pathway through KEGG orthologs, so not all of it need apply to this organism.
Only part of this genome's gene assignments is listed here.
Class: Metabolism > Amino acid metabolism

Reactions
* Phenylpyruvate <=> L-Phenylalanine. L-Phenylalanine + 2-Oxoglutarate <=> Phenylpyruvate + L-Glutamate (R00694, EC 2.6.1.1, 2.6.1.9). Catalysed by aspartate aminotransferase: ACFWUL_08940; histidinol-phosphate aminotransferase: ACFWUL_03405.
